Organism: Halobellus salinus. Proteins placed by automatic annotation (unreviewed entries).

Sub-pathway: AMP from ADP
Step 1 of 1: adenylate kinase (EC 2.7.4.3). Genes: adk (GCM10008995_04900, A0A830E7W4)
  AMP + ATP = 2 ADP [RHEA:12973]

Pathway: AMP biosynthesis via salvage pathway (purine metabolism) in Halobellus salinus.
